A KEGG organism pathway
Organism: Lactobacillus mulieris (Prokaryotes > Bacteria > Bacilli > Lactobacillus)
Genes are placed on KEGG's reference pathway by orthology. The organism may not use every step.
Only part of this genome's gene assignments is listed here.

Genes:
  dnaK (PUW59_05545): molecular chaperone DnaK [K04043]
  groL (PUW59_01635): chaperonin GroEL [K04077; EC 5.6.1.7]

Name of this pathway: Integrated stress response (ISR) signaling pathway - Lactobacillus mulieris
KEGG pathway lmul04156
Class: Cellular Processes > Cell growth and death
